# Cellular respiration > oxidative phosphorylation > NADH dehydrogenase complex > non-core modules > beta subcomplex > component NDUFB2

Organism: Ceratophyllum demersum
Source: MapMan bin assignment (PLAZA 5.0)

Genes assigned to this bin (2):
- CDE05G0950
- CDE05G1511

Identifier: 2.4.1.4.2.2
Parent bin: Cellular respiration > oxidative phosphorylation > NADH dehydrogenase complex > non-core modules > beta subcomplex
